MapMan bin: RNA processing > RNA decay > exosome complex > associated co-factors
Species: Ostreococcus lucimarinus
Database: MapMan bin assignment (Mercator4 X4, Ensembl Plants 39)
Identifier: 16.8.1.2
Parent bin: RNA processing > RNA decay > exosome complex
Child terms with annotated genes: RNA processing > RNA decay > exosome complex > associated co-factors > RRP6L exoribonuclease (1); RNA processing > RNA decay > exosome complex > associated co-factors > Dis3/RRP44 exoribonuclease (1); RNA processing > RNA decay > exosome complex > associated co-factors > Nuclear Exosome Targeting (NEXT) activation complex (2); RNA processing > RNA decay > exosome complex > associated co-factors > SUPERKILLER (SKI) regulation complex (2)

RNA processing > RNA decay > exosome complex > associated co-factors > RRP6L exoribonuclease (1):
OSTLU_39090

RNA processing > RNA decay > exosome complex > associated co-factors > Dis3/RRP44 exoribonuclease (1):
OSTLU_43971

RNA processing > RNA decay > exosome complex > associated co-factors > Nuclear Exosome Targeting (NEXT) activation complex (2):
OSTLU_49799 OSTLU_50379

RNA processing > RNA decay > exosome complex > associated co-factors > SUPERKILLER (SKI) regulation complex (2):
- OSTLU_25989 (predicted protein)
- OSTLU_805 (predicted protein)
